One carbon pool by folate - Corynebacterium provencense
KEGG pathway cpre00670
Organism: Corynebacterium provencense (Prokaryotes > Bacteria > Actinomycetota > Corynebacterium)
Genes are placed on KEGG's reference pathway by orthology. The organism may not use every step.
Class: Metabolism > Metabolism of cofactors and vitamins

[C1-unit interconversion, prokaryotes (module M00140, partly present)]
Step 1: Tetrahydrofolate <=> 5,10-Methylenetetrahydrofolate. 5,10-Methylenetetrahydrofolate + Glycine + H2O <=> Tetrahydrofolate + L-Serine (R00945, EC 2.1.2.1). Catalysed by glycine hydroxymethyltransferase: glyA1 (Csp1_09530).
Step 2: 5,10-Methylenetetrahydrofolate <=> 5,10-Methenyltetrahydrofolate. 5,10-Methylenetetrahydrofolate + NADP+ <=> 5,10-Methenyltetrahydrofolate + NADPH (R01220, EC 1.5.1.5). Catalysed by methylenetetrahydrofolate dehydrogenase (NADP+) / methenyltetrahydrofolate cyclohydrolase: folD (Csp1_07060).
Step 3: 5,10-Methenyltetrahydrofolate <=> 10-Formyltetrahydrofolate. 5,10-Methenyltetrahydrofolate + H2O <=> 10-Formyltetrahydrofolate + H+ (R01655, EC 3.5.4.9). Catalysed by methylenetetrahydrofolate dehydrogenase (NADP+) / methenyltetrahydrofolate cyclohydrolase: folD.
Step 4: 10-Formyltetrahydrofolate <=> Tetrahydrofolate. Reaction R00943. No gene is listed for this step.

[Further reactions]
- Tetrahydrofolate <=> 5,10-Methylenetetrahydrofolate. [Protein]-S8-aminomethyldihydrolipoyllysine + Tetrahydrofolate <=> Dihydrolipoylprotein + 5,10-Methylenetetrahydrofolate + Ammonia (R04125, EC 2.1.2.10). Catalysed by glycine cleavage system T protein (aminomethyltransferase): gcvT (Csp1_23550).
- 5,10-Methylenetetrahydrofolate <=> Dihydrofolate. dUMP + 5,10-Methylenetetrahydrofolate <=> Dihydrofolate + dTMP (R02101, EC 2.1.1.45). Catalysed by thymidylate synthase: thyA (Csp1_20730).
- Dihydrofolate <=> Tetrahydrofolate. Tetrahydrofolate + NAD+ <=> Dihydrofolate + NADH + H+ (R00936, EC 1.5.1.3). Catalysed by dihydrofolate reductase: folA (Csp1_20740).
- Dihydrofolate <=> Tetrahydrofolate. Tetrahydrofolate + NADP+ <=> Dihydrofolate + NADPH + H+ (R00939, EC 1.5.1.3). Catalysed by dihydrofolate reductase: folA.
- 5,10-Methylenetetrahydrofolate <=> Tetrahydrofolate. 5,10-Methylenetetrahydrofolate + dUMP + NADPH + H+ <=> Tetrahydrofolate + dTMP + NADP+ (R06613, EC 2.1.1.148). Catalysed by thymidylate synthase (FAD): thyX (Csp1_12180).
- 5,10-Methylenetetrahydrofolate => 5-Methyltetrahydrofolate. 5-Methyltetrahydrofolate + NAD+ <=> 5,10-Methylenetetrahydrofolate + NADH + H+ (R07168, EC 1.5.1.54). Catalysed by methylenetetrahydrofolate reductase (NADH): metF (Csp1_16610).
- 5,10-Methenyltetrahydrofolate => Folinic acid. Folinic acid <=> 5,10-Methenyltetrahydrofolate + H2O (R02300, EC 2.1.2.10). Catalysed by glycine cleavage system T protein (aminomethyltransferase): gcvT.
- Folinic acid => 5,10-Methenyltetrahydrofolate. ATP + Folinic acid + H+ <=> ADP + Orthophosphate + 5,10-Methenyltetrahydrofolate (R02301, EC 6.3.3.2). Catalysed by 5-formyltetrahydrofolate cyclo-ligase: Csp1_08620.
- 5,10-Methenyltetrahydrofolate => Tetrahydrofolate. 5'-Phosphoribosylglycinamide + 5,10-Methenyltetrahydrofolate + H2O <=> 5'-Phosphoribosyl-N-formylglycinamide + Tetrahydrofolate (R04326, EC 2.1.2.2). Catalysed by phosphoribosylglycinamide formyltransferase 1: purN (Csp1_08380).
- 10-Formyltetrahydrofolate => Tetrahydrofolate. 10-Formyltetrahydrofolate + H2O <=> Formate + Tetrahydrofolate (R00944, EC 3.5.1.10). Catalysed by formyltetrahydrofolate deformylase: purU (Csp1_19130).
- 10-Formyltetrahydrofolate => Tetrahydrofolate. L-Methionyl-tRNA + 10-Formyltetrahydrofolate <=> Tetrahydrofolate + N-Formylmethionyl-tRNA (R03940, EC 2.1.2.9). Catalysed by methionyl-tRNA formyltransferase: fmt (Csp1_13600).
- 10-Formyltetrahydrofolate <=> Tetrahydrofolate. 10-Formyltetrahydrofolate + 5'-Phosphoribosylglycinamide <=> Tetrahydrofolate + 5'-Phosphoribosyl-N-formylglycinamide (R04325, EC 2.1.2.2). Catalysed by phosphoribosylglycinamide formyltransferase 1: purN.
- 10-Formyltetrahydrofolate <=> Tetrahydrofolate. 10-Formyltetrahydrofolate + 1-(5'-Phosphoribosyl)-5-amino-4-imidazolecarboxamide <=> Tetrahydrofolate + 1-(5'-Phosphoribosyl)-5-formamido-4-imidazolecarboxamide (R04560, EC 2.1.2.3). Catalysed by phosphoribosylaminoimidazolecarboxamide formyltransferase / IMP cyclohydrolase: purH (Csp1_08390).
- Folate => Tetrahydrofolate. Tetrahydrofolate + 2 NAD+ <=> Folate + 2 NADH + 2 H+ (R00937, EC 1.5.1.3). Catalysed by dihydrofolate reductase: folA.
- Folate => Tetrahydrofolate. Tetrahydrofolate + 2 NADP+ <=> Folate + 2 NADPH + 2 H+ (R00940, EC 1.5.1.3). Catalysed by dihydrofolate reductase: folA.
- Folate <=> Dihydrofolate. Dihydrofolate + NAD+ <=> Folate + NADH + H+ (R02235, EC 1.5.1.3). Catalysed by dihydrofolate reductase: folA.
- Folate <=> Dihydrofolate. Dihydrofolate + NADP+ <=> Folate + NADPH + H+ (R02236, EC 1.5.1.3). Catalysed by dihydrofolate reductase: folA.

[Modules complete in this genome]
- Tetrahydrofolate biosynthesis, GTP => THF (M00126)
- Betaine biosynthesis, choline => betaine (M00555)
- Glycine cleavage system (M00621)
